Pathway: Glycine, serine and threonine metabolism - Caldimonas aquatica
KEGG pathway saqa00260
Organism: Caldimonas aquatica (Prokaryotes > Bacteria > Betaproteobacteria > Caldimonas)
The steps and any description are KEGG's general ones. This genome's genes are matched to them by orthology.
Class: Metabolism > Amino acid metabolism

Serine is derived from 3-phospho-D-glycerate, an intermediate of glycolysis, and glycine is derived from serine. Threonine is an essential amino acid, which animals cannot synthesize. In bacteria and plants, threonine is derived from aspartate.

Threonine biosynthesis, aspartate => homoserine => threonine (module M00018, complete in this genome):
(1) L-Aspartate => 4-Phospho-L-aspartate. ATP + L-Aspartate <=> ADP + 4-Phospho-L-aspartate (R00480, EC 2.7.2.4). Catalysed by aspartate kinase: OMP39_06780.
(2) 4-Phospho-L-aspartate => L-Aspartate 4-semialdehyde. L-Aspartate 4-semialdehyde + Orthophosphate + NADP+ <=> 4-Phospho-L-aspartate + NADPH + H+ (R02291, EC 1.2.1.11). Catalysed by aspartate-semialdehyde dehydrogenase: asd (OMP39_05500).
(3) L-Aspartate 4-semialdehyde <=> L-Homoserine. L-Homoserine + NAD+ <=> L-Aspartate 4-semialdehyde + NADH + H+ (R01773, EC 1.1.1.3). Catalysed by homoserine dehydrogenase: OMP39_08420. Alternatively: L-Homoserine + NADP+ <=> L-Aspartate 4-semialdehyde + NADPH + H+ (R01775, EC 1.1.1.3). Catalysed by homoserine dehydrogenase: OMP39_08420.
(4) L-Homoserine => O-Phospho-L-homoserine. ATP + L-Homoserine <=> ADP + O-Phospho-L-homoserine (R01771, EC 2.7.1.39). Catalysed by homoserine kinase type II: OMP39_04780.
(5) O-Phospho-L-homoserine => L-Threonine. O-Phospho-L-homoserine + H2O <=> L-Threonine + Orthophosphate (R01466, EC 4.2.3.1). Catalysed by threonine synthase: thrC (OMP39_08415).

Serine biosynthesis, glycerate-3P => serine (module M00020, complete in this genome):
(1) 3-Phospho-D-glycerate <=> 3-Phosphonooxypyruvate. 3-Phospho-D-glycerate + NAD+ <=> 3-Phosphonooxypyruvate + NADH + H+ (R01513, EC 1.1.1.95). Catalysed by D-3-phosphoglycerate dehydrogenase / 2-oxoglutarate reductase: serA (OMP39_01260), OMP39_01805, OMP39_07280.
(2) 3-Phosphonooxypyruvate <=> O-Phospho-L-serine. O-Phospho-L-serine + 2-Oxoglutarate <=> 3-Phosphonooxypyruvate + L-Glutamate (R04173, EC 2.6.1.52). Catalysed by phosphoserine aminotransferase: serC (OMP39_10710).
(3) O-Phospho-L-serine => L-Serine. O-Phospho-L-serine + H2O <=> L-Serine + Orthophosphate (R00582, EC 3.1.3.3). Catalysed by phosphoserine phosphatase: serB (OMP39_08265).

Glycine cleavage system (module M00621, complete in this genome):
(1) Glycine + Lipoylprotein <=> [Protein]-S8-aminomethyldihydrolipoyllysine + CO2 (R03425, EC 1.4.4.2). Catalysed by glycine cleavage system P protein (glycine dehydrogenase): gcvP (OMP39_09680).
(2) [Protein]-S8-aminomethyldihydrolipoyllysine + Tetrahydrofolate <=> Dihydrolipoylprotein + 5,10-Methylenetetrahydrofolate + Ammonia (R04125, EC 2.1.2.10). Catalysed by glycine cleavage system T protein (aminomethyltransferase): gcvT (OMP39_09670).
(3) Dihydrolipoylprotein => Lipoylprotein. Dihydrolipoylprotein + NAD+ <=> Lipoylprotein + NADH + H+ (R03815, EC 1.8.1.4). Catalysed by dihydrolipoyl dehydrogenase: lpdA (OMP39_06495), lpdA (OMP39_08745).
(4) From the substrate of step 2: Glycine + Tetrahydrofolate => Ammonia + 5,10-Methylenetetrahydrofolate. Glycine + Tetrahydrofolate + NAD+ <=> 5,10-Methylenetetrahydrofolate + Ammonia + CO2 + NADH + H+ (R01221, EC 1.4.1.27). Catalysed by glycine cleavage system P protein (glycine dehydrogenase): gcvP; dihydrolipoyl dehydrogenase: lpdA; glycine cleavage system T protein (aminomethyltransferase): gcvT; glycine cleavage system H protein: gcvH (OMP39_09675).

Further reactions:
- Glycine <=> L-Serine. 5,10-Methylenetetrahydrofolate + Glycine + H2O <=> Tetrahydrofolate + L-Serine (R00945, EC 2.1.2.1). Catalysed by glycine hydroxymethyltransferase: OMP39_10360.
- L-Serine => Pyruvate. L-Serine <=> Pyruvate + Ammonia (R00220, EC 4.3.1.17, 4.3.1.19). Catalysed by L-serine dehydratase: OMP39_09690; threonine dehydratase: ilvA (OMP39_13060).
- L-Threonine <=> Glycine. L-Threonine <=> Glycine + Acetaldehyde (R00751, EC 4.1.2.48). Catalysed by threonine aldolase: OMP39_09685.
- Glycine <=> L-Allothreonine. L-Allothreonine <=> Glycine + Acetaldehyde (R06171, EC 4.1.2.48). Catalysed by threonine aldolase: OMP39_09685.
- L-Threonine => 2-Oxobutanoate. L-Threonine <=> 2-Oxobutanoate + Ammonia (R00996, EC 4.3.1.19). Catalysed by threonine dehydratase: ilvA.
- L-Serine => Phosphatidylserine. CDP-diacylglycerol + L-Serine <=> CMP + Phosphatidylserine (R01800, EC 2.7.8.8). Catalysed by CDP-diacylglycerol---serine O-phosphatidyltransferase: pssA (OMP39_09535).
- L-Serine => L-Tryptophan. L-Serine + Indoleglycerol phosphate <=> L-Tryptophan + D-Glyceraldehyde 3-phosphate + H2O (R02722, EC 4.2.1.20). Catalysed by tryptophan synthase alpha chain: trpA (OMP39_05525); tryptophan synthase beta chain: trpB (OMP39_05520).
- D-Glycerate <=> Hydroxypyruvate. D-Glycerate + NAD+ <=> Hydroxypyruvate + NADH + H+ (R01388, EC 1.1.1.81). Catalysed by glyoxylate/hydroxypyruvate/2-ketogluconate reductase: OMP39_06610.
- D-Glycerate <=> Hydroxypyruvate. D-Glycerate + NADP+ <=> Hydroxypyruvate + NADPH + H+ (R01392, EC 1.1.1.79, 1.1.1.81). Catalysed by glyoxylate/hydroxypyruvate/2-ketogluconate reductase: OMP39_06610.
- D-Glycerate => 2-Phospho-D-glycerate. D-Glycerate + ATP <=> 2-Phospho-D-glycerate + ADP (R08572, EC 2.7.1.165). Catalysed by glycerate 2-kinase: OMP39_11185.
- 2-Phospho-D-glycerate <=> 3-Phospho-D-glycerate (R01518, EC 5.4.2.11). Catalysed by 2,3-bisphosphoglycerate-dependent phosphoglycerate mutase: gpmA (OMP39_02970); 2,3-bisphosphoglycerate-dependent phosphoglycerate mutase: OMP39_12975.

Modules complete in this genome:
- Serine biosynthesis, glycerate-3P => serine (M00020)
- Threonine biosynthesis, aspartate => homoserine => threonine (M00018)
- Glycine cleavage system (M00621)
